Organism: Mus musculus (translated from human by orthology)
Evidence: text mining, prediction, high-throughput screens or automatic expansion of pathway diagrams; not curated as such by hand

Text-mined or predicted regulation:
Transcription factors without a cited paper, each regulates transcription of [this gene product]: Ctcf, E2f1, Fos, Hnf4a, Tal1 [PAZAR, DoRothEA confidence D]; Egr1, Sp1, Wt1 [RegNetwork, TRED, DoRothEA confidence D]; Stat1 [JASPAR, PAZAR, DoRothEA confidence C]

Target: Glyat
Identifier: Q91XE0
Protein name: Glycine N-acyltransferase